Chd3
Organism: Rattus norvegicus (translated from human by orthology)
Identifier: A0A8I6GIY0

Regulation collected from pathway and interaction resources:
Trim28 (Transcription intermediary factor 1-beta) activates Chd3 [HINT, HPRD, Lit-BM-17, PhosphoPoint, SPIKE; PMID 21642969, 24018422, 16169070, 18082607, 11230151]
A0A0G2JSI8 regulates transcription of Chd3 [HTRIdb; PMID 20610535]
A6HC66 regulates transcription of Chd3 [HTRIdb; PMID 19828020]
Binding partners, no direction known: A0A0G2K514 [HPRD, SPIKE; PMID 16169070]; A0A0G2K5S4 [HPRD, SPIKE; PMID 16169070]; A0A8I6AGH2 [HPRD, Lit-BM-17, SPIKE; PMID 15383276, 16713569]; A0A8I6GJP5 [HPRD, SPIKE; PMID 16169070]; A6HMS5 [HPRD, SPIKE; PMID 16169070]; A6HRJ3 [HPRD, SPIKE; PMID 15383276, 16713569]; A6IK16 [HPRD, Lit-BM-17, SPIKE; PMID 15383276, 16713569]; A6IX92 [HPRD, SPIKE; PMID 16169070]; A6K998 [HPRD, Lit-BM-17; PMID 16169070, 21900206]; A6KMN5 [HPRD, SPIKE; PMID 16169070]; Actr1b [HPRD, SPIKE; PMID 16169070]; Atp5if1 [HPRD, SPIKE; PMID 16169070, 16713569]; Bard1 [Lit-BM-17, SPIKE; PMID 15383276, 16713569]; Bhlhe40 [HPRD, SPIKE; PMID 16169070]; Casp6 [HPRD, SPIKE; PMID 16169070]; Casp8 [HPRD, SPIKE; PMID 16169070]; Chd3 [HPRD, Lit-BM-17; PMID 10204490, 15383276, 9885572]; Cpe [HPRD, SPIKE; PMID 16169070]; Creb1 [HPRD, SPIKE; PMID 16169070]; Cstf2 [HPRD, SPIKE; PMID 16169070, 16713569]; Entr1 [HPRD, SPIKE; PMID 16169070]; F1LN30 [HINT, HPRD, IntAct, Lit-BM-17, SPIKE; PMID 32786267, 16169070, 15383276, 21900206, 16713569]; Fbp2 [HPRD, SPIKE; PMID 16169070]; Fubp1 [HPRD, SPIKE; PMID 16169070]; Gps2 [HPRD, SPIKE; PMID 16169070]; Habp4 [HINT, HPRD, Lit-BM-17, SPIKE; PMID 12505151, 16455055, 16169070]; Hdac1 [HINT, IntAct; PMID 23752268, 26496610, 28977666, 33961781, 35271311]; Hsph1 [HPRD, SPIKE; PMID 16169070]; Ik [HPRD, SPIKE; PMID 16169070]; Ikzf1 [HINT, HPRD, Lit-BM-17; PMID 10204490, 33961781]
Binding partners, no direction known: Immt [HPRD, Lit-BM-17, SPIKE; PMID 15383276, 16169070, 16713569]; Ivns1abp [HPRD, SPIKE; PMID 16169070]; Kif15 [HPRD, SPIKE; PMID 16169070]; Kpnb1 [HPRD, SPIKE; PMID 15383276, 16713569]; LOC120093247 [HPRD, SPIKE; PMID 16169070]; LOC120094652 [HPRD, SPIKE; PMID 16169070]; LOC120098629 [HPRD, SPIKE; PMID 16169070]; LOC134484088 [HPRD, SPIKE; PMID 16169070]; Lrif1 [HPRD, SPIKE; PMID 15383276]; Luc7l2 [HPRD, SPIKE; PMID 16169070]; Mafg [HPRD, SPIKE; PMID 16169070]; Man2a2 [HPRD, SPIKE; PMID 16169070]; Mbd3 [HINT, Lit-BM-17; PMID 25123934, 28977666]; Nefl [HPRD, SPIKE; PMID 15383276, 16713569]; Pcmt1 [HPRD, SPIKE; PMID 16169070]; Pias4 [HPRD, SPIKE; PMID 15383276, 16713569]; Psme1 [HPRD, SPIKE; PMID 16169070]; Ptn [HPRD, Lit-BM-17, SPIKE; PMID 15383276, 16169070, 16713569]; Ptprs [HPRD, SPIKE; PMID 16169070]; Puf60 [HPRD, SPIKE; PMID 16169070]; Rbbp7 [HINT, IntAct; PMID 28977666, 33961781]; Retreg2 [HPRD, SPIKE; PMID 16169070, 17145710]; Rpl29 [HPRD, SPIKE; PMID 16169070]; Rps29-ps20 [HPRD, SPIKE; PMID 16169070]; Safb [HPRD, SPIKE; PMID 16169070]; Sat1 [HPRD, SPIKE; PMID 16169070]; Serbp1 [HINT, HPRD, Lit-BM-17, SPIKE; PMID 12505151, 16169070, 17145710]; Sgsm2 [HPRD, SPIKE; PMID 16169070]; Sirt6 [HPRD, Lit-BM-17, SPIKE; PMID 16169070, 21900206]; Srrt [HPRD, SPIKE; PMID 16169070]
Binding partners, no direction known: Sumo2 [HINT, HPRD, IntAct, Lit-BM-17, SPIKE; PMID 32786267, 16169070, 15383276, 21900206, 16713569]; Tal1 [HINT, HPRD, Lit-BM-17; PMID 19497860, 15383276]; Tcerg1 [HPRD, SPIKE; PMID 15383276, 16713569]; Thoc7 [HPRD, SPIKE; PMID 16169070, 17145710]; Tnfrsf14 [HPRD, SPIKE; PMID 16169070]; Tp53 [HINT, HPRD, Lit-BM-17, SPIKE; PMID 10961991, 15383276, 16713569]; Tspan6 [HPRD, SPIKE; PMID 16169070]; Ttr [HPRD, Lit-BM-17, SPIKE; PMID 16169070, 21900206]; Txndc9 [HPRD, SPIKE; PMID 16169070]; Uba3 [HPRD, SPIKE; PMID 16169070]; Ube2i [HPRD, SPIKE; PMID 14609633, 16713569]; Vim [HPRD, SPIKE; PMID 15383276, 16713569]; Xrcc4 [HPRD, SPIKE; PMID 16169070, 16713569]; Yae1l1 [HPRD, Lit-BM-17; PMID 16169070, 21900206]